# Homologous recombination - Neisseria musculi
KEGG pathway nmus03440
Organism: Neisseria musculi (Prokaryotes > Bacteria > Betaproteobacteria > Neisseria)
The steps and any description are KEGG's general ones. This genome's genes are matched to them by orthology.
Class: Genetic Information Processing > Replication and repair

Genes
* recJ (H7A79_2509): single-stranded-DNA-specific exonuclease RecJ [K07462; EC 3.1.-.-]
* ssb (H7A79_0257): single-stranded DNA-binding family protein [K03111]
* ssb (H7A79_0484): single-stranded DNA-binding family protein [K03111]
* H7A79_0713: single-strand binding family protein [K03111]
* ssb (H7A79_1188): single-stranded DNA-binding family protein [K03111]
* recO (H7A79_0361): DNA repair protein RecO [K03584]
* recR (H7A79_1176): recombination protein RecR [K06187]
* recA (H7A79_1441): protein RecA [K03553]
* polA (H7A79_1962): DNA polymerase I [K02335; EC 2.7.7.7]
* ruvA (H7A79_2089): holliday junction DNA helicase RuvA [K03550]
* ruvB (H7A79_1679): holliday junction DNA helicase RuvB [K03551; EC 5.6.2.4]
* ruvC (H7A79_1692): crossover junction endodeoxyribonuclease RuvC [K01159; EC 3.1.21.10]
* recG (H7A79_2594): ATP-dependent DNA helicase RecG [K03655; EC 5.6.2.4]
* recB (H7A79_1489): exodeoxyribonuclease V beta subunit [K03582; EC 3.1.11.5]
* recC (H7A79_2527): exodeoxyribonuclease V gamma subunit [K03583; EC 3.1.11.5]
* recD (H7A79_0148): exodeoxyribonuclease V alpha subunit [K03581; EC 3.1.11.5]
* dnaE (H7A79_0066): DNA polymerase III alpha subunit [K02337; EC 2.7.7.7]
* dnaN (H7A79_0002): DNA polymerase III beta subunit [K02338; EC 2.7.7.7]
* dnaX (H7A79_1268): DNA polymerase III subunit gamma and tau [K02343; EC 2.7.7.7]
* holA (H7A79_1668): DNA polymerase III delta subunit [K02340; EC 2.7.7.7]
* holB (H7A79_1565): DNA polymerase III delta' subunit [K02341; EC 2.7.7.7]
* dnaQ (H7A79_1354): DNA polymerase III epsilon subunit [K02342; EC 2.7.7.7]
* H7A79_1847: exonuclease DNA polymerase III epsilon subunit family domain protein [K02342; EC 2.7.7.7]
* H7A79_2033: exonuclease family protein [K02342; EC 2.7.7.7]
* H7A79_1197: DNA polymerase III chi subunit HolC family protein [K02339; EC 2.7.7.7]
* priA (H7A79_2754): primosomal protein N' [K04066; EC 5.6.2.4]
